Inositol phosphate metabolism - Cellulomonas iranensis
KEGG pathway cira00562
Organism: Cellulomonas iranensis (Prokaryotes > Bacteria > Actinomycetota > Cellulomonas)
The steps and any description are KEGG's general ones. This genome's genes are matched to them by orthology.
Class: Metabolism > Carbohydrate metabolism

## Reactions
1D-myo-Inositol 3-phosphate => myo-Inositol. 1D-myo-Inositol 3-phosphate + H2O <=> myo-Inositol + Orthophosphate (R01187, EC 3.1.3.25). Catalysed by myo-inositol-1(or 4)-monophosphatase: LFM56_09820.
Inositol 1-phosphate => myo-Inositol. Inositol 1-phosphate + H2O <=> myo-Inositol + Orthophosphate (R01185, EC 3.1.3.25). Catalysed by myo-inositol-1(or 4)-monophosphatase: LFM56_09820.
Glycerone phosphate => D-Glyceraldehyde 3-phosphate. D-Glyceraldehyde 3-phosphate <=> Glycerone phosphate (R01015, EC 5.3.1.1). Catalysed by triosephosphate isomerase (TIM): tpiA (LFM56_08345).
1D-myo-Inositol 3-phosphate => 1-Phosphatidyl-1D-myo-inositol 3-phosphate. 1D-myo-Inositol 3-phosphate + CDP-diacylglycerol <=> 1-Phosphatidyl-1D-myo-inositol 3-phosphate + CMP (R13328, EC 2.7.8.-). Catalysed by phosphatidylinositol phosphate synthase: LFM56_09320.
myo-Inositol 4-phosphate => myo-Inositol. myo-Inositol 4-phosphate + H2O <=> myo-Inositol + Orthophosphate (R01186, EC 3.1.3.25). Catalysed by myo-inositol-1(or 4)-monophosphatase: LFM56_09820.
D-Glucose 6-phosphate <=> 1D-myo-Inositol 3-phosphate (R07324, EC 5.5.1.4). Catalysed by myo-inositol-1-phosphate synthase: LFM56_00115.
